One subsystem of 1891094.4 (emmamglass/ProbioticsAndWomensHealth), a genome-scale metabolic model of Pandoraea fibrosis: 5 reactions and 5 genes.
The model file names no subsystems; reactions are grouped by the subsystem or pathway that their identifiers have in BiGG, VMH, KEGG or MetaCyc, so a group may be only a fragment of its pathway.
Gene identifiers with a prefix, such as pfib:PI93_020130, appear to be sequence matches in KEGG and can belong to other species.

reaction | equation | compartment | EC | gene rule | PMID
1D-myo-Inositol 4-phosphate phosphohydrolase | Inositol 4-phosphate + H2O → L-Inositol + Phosphate | cytosol | 3.1.3.25 | pfib:PI93_020130 or pfib:PI93_018095 | -
1D-myo-Inositol 1-phosphate phosphohydrolase | Inositol 1-phosphate + H2O → Phosphate + L-Inositol | cytosol | 3.1.3.25 | pfib:PI93_020130 or pfib:PI93_018095 | -
6-Phytase | Phytate + H2O ⇌ Inositol 1,2,3,5,6-pentakisphosphate + Phosphate | cytosol | 3.1.3.26, 3.1.3.62 | pfib:PI93_003430 | -
D-Chiro-Inositol:Nad+ Oxidoreductase | (+)-chiro-inositol + NAD ⇌ (2R,3R,4S,5S,6R)-2,3,4,5,6-pentahydroxycyclohexanone + NADH + H+ | cytosol | 1.1.1.18, 1.1.1.369 | muh:HYN43_022425 | -
2,4,6/3,5-pentahydroxycyclohexanone 2-isomerase | (2R,3R,4S,5S,6R)-2,3,4,5,6-pentahydroxycyclohexanone ⇌ 2-Inosose | cytosol | 5.3.99.-, 5.3.99.11 | ipa:Isop_1865 | -

Subsystem: Inositol phosphate metabolism